Subunit: ZER1
Organism: Homo sapiens

Predicted complexes listed under this subunit:
1. ZER1, TNS4 [hu.MAP3]
2. SPINK7, ZER1 [hu.MAP3]
3. GAS6, ZER1, RTBDN [hu.MAP2]
4. SPINK7, ZER1, TNS4 [hu.MAP3]
5. SPINK7, ZER1, WFDC9, SMPX [hu.MAP3]